L-cysteine biosynthesis in Streptomyces phaeolivaceus

Class: Amino-acid biosynthesis. Proteins placed by automatic annotation (unreviewed entries).

Sub-pathway: L-cysteine from L-homocysteine and L-serine
Step 1 of 2: cystathionine beta-synthase (EC 4.2.1.22). Genes: F9278_18890 (A0A5P8K575)
  L-homocysteine + L-serine = L,L-cystathionine + H2O [RHEA:10112]
